One subsystem of EMBL GEMs Mesorhizobium ciceri biovar biserrulae WSM1271, a genome-scale metabolic model of Mesorhizobium ciceri biovar biserrulae WSM1271: 53 reactions and 28 genes.
The model file names no subsystems; reactions are grouped by the subsystem or pathway that their identifiers have in BiGG, VMH, KEGG or MetaCyc, so a group may be only a fragment of its pathway.

reaction | equation | compartment | EC | gene rule | PMID
3-deoxy -D-manno-octulosonic -acid 8-phosphate synthase | D-Arabinose 5-phosphate + H2O + Phosphoenolpyruvate → 3-Deoxy-D-manno-octulosonate 8-phosphate + Phosphate | cytosol | 2.5.1.55 | YP_004142858.1 | -
3-deoxy-manno-octulosonate-8-phosphatase | H2O + 3-Deoxy-D-manno-octulosonate 8-phosphate → 3-Deoxy-D-manno-2-octulosonate + Phosphate | cytosol | 3.1.3.45 | - | -
3-deoxy-manno-octulosonate cytidylyltransferase | CTP + 3-Deoxy-D-manno-2-octulosonate → CMP-3-deoxy-D-manno-octulosonate + Diphosphate | cytosol | 2.7.7.38 | YP_004139288.1 | -
3-deoxy-D-manno-octulosonic acid transferase | CMP-3-deoxy-D-manno-octulosonate + 2,3,2'3'-Tetrakis(beta-hydroxymyristoyl)-D-glucosaminyl-1,6-beta-D-glucosamine 1,4'-bisphosphate → CMP + H+ + KDO-lipid IV(A) | cytosol | 2.4.99.12 | YP_004143734.1 | -
3-deoxy-D-manno-octulosonic acid transferase | CMP-3-deoxy-D-manno-octulosonate + KDO-lipid IV(A) → CMP + H+ + KDO(2)-lipid IV(A) | cytosol | 2.4.99.13 | YP_004143734.1 | -
Endotoxin Synthesis (lauroyl transferase) | Dodecanoyl-ACP (n-C12:0ACP) + KDO(2)-lipid IV(A) → Acyl carrier protein + KDO(2)-lipid IV(A) with laurate | cytosol | 2.3.1.241 | YP_004142590.1 | -
UDP-N-acetylglucosamine acyltransferase | (R)-3-Hydroxytetradecanoyl-[acyl-carrier protein] + UDP-N-acetyl-D-glucosamine ⇌ Acyl carrier protein + UDP-3-O-(3-hydroxytetradecanoyl)-N-acetylglucosamine | cytosol | 2.3.1.129 | YP_004143137.1 or (YP_004143137.1 and YP_004143909.1) | -
UDP-3-O-acetylglucosamine deacetylase | H2O + UDP-3-O-(3-hydroxytetradecanoyl)-N-acetylglucosamine → Acetate + UDP-3-O-(3-hydroxytetradecanoyl)-D-glucosamine | cytosol | 3.5.1.108 | YP_004142331.1 | -
UDP-3-O-(3-hydroxymyristoyl)glucosamine acyltransferase | (R)-3-Hydroxytetradecanoyl-[acyl-carrier protein] + UDP-3-O-(3-hydroxytetradecanoyl)-D-glucosamine → Acyl carrier protein + H+ + UDP-2,3-bis(3-hydroxytetradecanoyl)glucosamine | cytosol | 2.3.1.191 | YP_004143139.1 | -
Lipid A disaccaride synthase | 2,3-Bis(3-hydroxytetradecanoyl)-beta-D-glucosaminyl 1-phosphate + UDP-2,3-bis(3-hydroxytetradecanoyl)glucosamine → H+ + Lipid A Disaccharide + UDP | cytosol | 2.4.1.182 | YP_004143135.1 | -
Tetraacyldisaccharide 4'kinase | ATP + Lipid A Disaccharide → ADP + H+ + 2,3,2'3'-Tetrakis(beta-hydroxymyristoyl)-D-glucosaminyl-1,6-beta-D-glucosamine 1,4'-bisphosphate | cytosol | 2.7.1.130 | YP_004143733.1 | -
UDP-sugar hydrolase | H2O + UDP-2,3-bis(3-hydroxytetradecanoyl)glucosamine → 2 H+ + 2,3-Bis(3-hydroxytetradecanoyl)-beta-D-glucosaminyl 1-phosphate + UMP | cytosol | 3.6.1.54 | YP_004143274.1 | -
Endotoxin Synthesis (myristoyl transferase) | KDO(2)-lipid IV(A) with laurate + Myristoyl-ACP (n-C14:0ACP) → Acyl carrier protein + KDO(2)-lipid (A) | cytosol | 2.3.1.243 | - | -
Heptosyltransferase I (LPS core synthesis) | ADP-L-glycero-D-manno-heptose + KDO(2)-lipid (A) → ADP + H+ + Heptosyl-kdo2-lipidA | cytosol | 2.4 | YP_004141431.1 | -
Heptosyltransferase II (LPS core synthesis) | ADP-L-glycero-D-manno-heptose + Heptosyl-kdo2-lipidA → ADP + H+ + Heptosyl-heptosyl-kdo2-lipidA | cytosol | 2 | YP_004134428.1 or YP_004141432.1 | -
Glucosyltransferase (LPS core synthesis) (glucosyl-(1->4Hep1)-heptosyl-(1->3)-heptosyl-(1->5)-kdo2-lipidA) | Heptosyl-heptosyl-kdo2-lipidA + UDPglucose → H+ + UDP + Glucosyl-heptosyl-heptosyl-kdo2-lipidA | cytosol | - | YP_004141440.1 | -
Heptosyltransferase (LPS core synthesis) (heptosyl-(1->3Hep2)-glucosyl-(1->4Hep1)-heptosyl-(1->3)-heptosyl-(1->5)-kdo2-lipidA) | ADP-L-glycero-D-manno-heptose + Glucosyl-heptosyl-heptosyl-kdo2-lipidA → ADP + H+ + Heptosyl-glucosyl-heptosyl-heptosyl-kdo2-lipidA | cytosol | - | - | -
Geobacter metallireucens modelified lipid A transport via ABC system (periplasm) | ATP [cytosol] + H2O [cytosol] + Heptosyl-glucosyl-heptosyl-heptosyl-kdo2-lipidA [cytosol] → ADP [cytosol] + H+ [cytosol] + Phosphate [cytosol] + Heptosyl-glucosyl-heptosyl-heptosyl-kdo2-lipidA [periplasm] | several | - | YP_004139387.1 | -
4-amino-4-deoxy-L-arabinotransferase (LPS lipid A modification, periplasmic face of membrane)) | Undecaprenyl phosphate-4-amino-4-deoxy-L-arabinose + Heptosyl-glucosyl-heptosyl-heptosyl-kdo2-lipidA → Undecaprenyl phosphate + 4-Amino-4-deoxy-L-arabinose modified core oligosaccharide lipid A (G. metallireducens, variant 1) | periplasm | - | - | -
G. metallireducens core lipid A transport via ABC system (periplasm to extracellular) | ATP [cytosol] + H2O [cytosol] + 4-Amino-4-deoxy-L-arabinose modified core oligosaccharide lipid A (G. metallireducens, variant 1) [periplasm] → ADP [cytosol] + H+ [cytosol] + Phosphate [cytosol] + 4-Amino-4-deoxy-L-arabinose modified core oligosaccharide lipid A (G. metallireducens, variant 1) [extracellular space] | several | - | - | -
Undecaprenyl phosphate transport (cytoplasm to periplasm) | Undecaprenyl phosphate [periplasm] → Undecaprenyl phosphate [cytosol] | several | - | - | -
LPS heptose kinase I (LPS core synthesis) | ATP + Heptosyl-heptosyl-kdo2-lipidA → ADP + H+ + Phospho-heptosyl-heptosyl-kdo2-lipidA | cytosol | - | - | -
Heptosyltransferase III (LPS core synthesis) | ADP-L-glycero-D-manno-heptose + Phospho-heptosyl-heptosyl-kdo2-lipidA → ADP + H+ + Heptosyl-phospho-heptosyl-heptosyl-kdo2-lipidA | cytosol | - | YP_004141979.1 or YP_004144207.1 | -
LPS heptose kinase II (LPS core synthesis) | ATP + Heptosyl-phospho-heptosyl-heptosyl-kdo2-lipidA → ADP + H+ + Phospho-heptosyl-phospho-heptosyl-heptosyl-kdo2-lipidA | cytosol | - | - | -
3-deoxy-D-manno-octulosonic acid transferase III (LPS core biosynthesis) | CMP-3-deoxy-D-manno-octulosonate + Phospho-heptosyl-phospho-heptosyl-heptosyl-kdo2-lipidA → CMP + H+ + Kdo-phospho-heptosyl-phospho-heptosyl-heptosyl-kdo2-lipidA | cytosol | - | - | -
Rhamnosyltransferase I (LPS core biosynthesis) | DTDP-L-rhamnose + Kdo-phospho-heptosyl-phospho-heptosyl-heptosyl-kdo2-lipidA → DTDP + H+ + Inner core oligosaccharide lipid A (E coli) | cytosol | - | - | -
Glucosyltransferase I (LPS core synthesis) | Inner core oligosaccharide lipid A (E coli) + UDPglucose → Glucosyl-inner core oligosaccharide lipid A + H+ + UDP | cytosol | - | - | -
Galactosyltransferase I (LPS core synthesis) | Glucosyl-inner core oligosaccharide lipid A + UDPglucose → Galactosyl-glucosyl-inner core oligosaccharide lipid A + H+ + UDP | cytosol | - | - | -
Glucosyltransferase II (LPS core synthesis) | Galactosyl-glucosyl-inner core oligosaccharide lipid A + UDPglucose → Glucosyl-galactosyl-glucosyl-inner core oligosaccharide lipid A + H+ + UDP | cytosol | - | - | -
Glucosyltransferase III (LPS core synthesis) | Glucosyl-galactosyl-glucosyl-inner core oligosaccharide lipid A + UDPglucose → Glucosyl-glucosyl-galactosyl-glucosyl-inner core oligosaccharide lipid A + H+ + UDP | cytosol | - | YP_004145002.1 | -
Heptosyltransferase IV (LPS core synthesis) | ADP-L-glycero-D-manno-heptose + Glucosyl-glucosyl-galactosyl-glucosyl-inner core oligosaccharide lipid A → ADP + Core oligosaccharide lipid A + H+ | cytosol | 2.4.1.56 | - | -
Core oligosaccharide lipid A transport via ABC system (periplasm) | ATP [cytosol] + Core oligosaccharide lipid A [cytosol] + H2O [cytosol] → ADP [cytosol] + H+ [cytosol] + Phosphate [cytosol] + Core oligosaccharide lipid A [periplasm] | several | - | YP_004139972.1 or YP_004144918.1 | -
Core oligosaccharide lipid A transport via vector (periplasm to extracellular) | Core oligosaccharide lipid A [periplasm] → Core oligosaccharide lipid A [extracellular space] | several | - | - | -
O16 anitgen (x4) ligase (periplasm) | Core oligosaccharide lipid A + (O16 antigen)x4 undecaprenyl diphosphate → H+ + (O16 antigen)x4 core oligosaccharide lipid A + Undecaprenyl diphosphate | periplasm | - | - | -
O16 antigen (x4) core oligosaccharide lipid A transport (periplasm to extracellular) | (O16 antigen)x4 core oligosaccharide lipid A [periplasm] → (O16 antigen)x4 core oligosaccharide lipid A [extracellular space] | several | - | - | -
Lipid A transport via ABC system (periplasm) | ATP [cytosol] + H2O [cytosol] + KDO(2)-lipid (A) [cytosol] → ADP [cytosol] + H+ [cytosol] + Phosphate [cytosol] + KDO(2)-lipid (A) [periplasm] | several | - | YP_004139387.1 or YP_004139972.1 or YP_004144918.1 | -
Lipid A transport via vector (periplasm to extracellular) | KDO(2)-lipid (A) [periplasm] → KDO(2)-lipid (A) [extracellular space] | several | - | - | -
Rhamanosyl-N-acetylglucosamyl-undecaprenyl diphosphate O-acetyltransferase (LPS O16 antigen biosynthesis) | Acetyl-CoA + Rhamanosyl-N-acetylglucosamyl-undecaprenyl diphosphate → O-acetyl-rhamanosyl-N-acetylglucosamyl-undecaprenyl diphosphate + CoA | cytosol | - | - | -
Glucosyltransferase I (LPS O16 antigen biosynthesis) | O-acetyl-rhamanosyl-N-acetylglucosamyl-undecaprenyl diphosphate + UDPglucose → Glucosyl-O-acetyl-rhamanosyl-N-acetylglucosamyl-undecaprenyl diphosphate + H+ + UDP | cytosol | - | - | -
Galactofuranosyltransferase (LPS O16 antigen biosynthesis) | Glucosyl-O-acetyl-rhamanosyl-N-acetylglucosamyl-undecaprenyl diphosphate + UDP-D-galacto-1,4-furanose → Galactofuranosyl-glucosyl-O-acetyl-rhamanosyl-N-acetylglucosamyl-undecaprenyl diphosphate + H+ + UDP | cytosol | - | - | -
Glucosyltransferase II (LPS O16 antigen biosynthesis) | Galactofuranosyl-glucosyl-O-acetyl-rhamanosyl-N-acetylglucosamyl-undecaprenyl diphosphate + UDPglucose → H+ + O16 antigen undecaprenyl diphosphate + UDP | cytosol | - | - | -
O16 antigen (flippase, cytoplasm to periplasm) | O16 antigen undecaprenyl diphosphate [cytosol] → O16 antigen undecaprenyl diphosphate [periplasm] | several | - | - | -
O16 antigen polymerase (periplasm) | 2 O16 antigen undecaprenyl diphosphate → H+ + (O16 antigen)x2 undecaprenyl diphosphate + Undecaprenyl diphosphate | periplasm | - | - | -
O16 antigen polymerase (periplasm) | (O16 antigen)x2 undecaprenyl diphosphate + O16 antigen undecaprenyl diphosphate → H+ + (O16 antigen)x3 undecaprenyl diphosphate + Undecaprenyl diphosphate | periplasm | - | - | -
O16 antigen polymerase (periplasm) | (O16 antigen)x3 undecaprenyl diphosphate + O16 antigen undecaprenyl diphosphate → H+ + (O16 antigen)x4 undecaprenyl diphosphate + Undecaprenyl diphosphate | periplasm | - | - | -
Sedoheptulose 7-phosphate isomerase | Sedoheptulose 7-phosphate → D-Glycero-D-manno-heptose 7-phosphate | cytosol | 5.3.1.28 | YP_004140567.1 or YP_004141438.1 | -
D-glycero-D-manno-heptose 7-phosphate kinase | ATP + D-Glycero-D-manno-heptose 7-phosphate → ADP + D-Glycero-D-manno-heptose 1,7-bisphosphate + H+ | cytosol | - | YP_004141437.1 | -
D-glycero-D-manno-heptose 1,7-bisphosphate phosphatase | D-Glycero-D-manno-heptose 1,7-bisphosphate + H2O → D-Glycero-D-manno-heptose 1-phosphate + Phosphate | cytosol | - | YP_004139347.1 or YP_004141439.1 | -
D-glycero-D-manno-hepose 1-phosphate adenyltransferase | ATP + D-Glycero-D-manno-heptose 1-phosphate + H+ → ADP-D-glycero-D-manno-heptose + Diphosphate | cytosol | 2.7.7.70 | YP_004141437.1 | -
ADP-D-glycero-D-manno-heptose epimerase | ADP-D-glycero-D-manno-heptose → ADP-L-glycero-D-manno-heptose | cytosol | 5.1.3.20 | YP_004141433.1 | -
UDP-glucuronate C-4'' decarboxylase | NAD+ + UDP-D-glucuronate → CO2 + NADH + UDP-4-keto-pyranose | cytosol | 1.1.1.305 | - | -
UDP-4''-ketopentose:UDP-4-amino-4-deoxy-L-arabinose aminotransferase | L-Glutamate + UDP-4-keto-pyranose ⇌ 2-Oxoglutarate + Uridine 5''-diphospho-{beta}-4-deoxy-4-amino-L-arabinose | cytosol | 2.6.1.87 | YP_004144515.1 | -
Transport (cytoplasm to periplasm) | Undecaprenyl phosphate-4-amino-4-deoxy-L-arabinose [cytosol] → Undecaprenyl phosphate-4-amino-4-deoxy-L-arabinose [periplasm] | several | - | - | -

Subsystem: Lipopolysaccharide Biosynthesis / Recycling